Quorum sensing - Microvirga sp. 17 mud 1-3
KEGG pathway miv02024
Organism: Microvirga sp. 17 mud 1-3 (Prokaryotes > Bacteria > Alphaproteobacteria > Microvirga)
Derived from the reference map by orthology, which does not show that the pathway is active here.
Class: Cellular Processes > Cellular community - prokaryotes

Interactions and regulation (reference wiring, genes placed by orthology):
* Key: -> activation, -| inhibition, => induced expression, =| repressed expression, --- binding, -+- dissociation, ..> indirect effect, -/- lost interaction, ... state change.
* C4E04_07240 [qseC] -> C4E04_07245 [qseB] (phosphorylation)
* R-THMF is linked to C4E04_13065 [lsrR] (relation type not given)
* C4E04_13065 [lsrR] =| C4E04_13065 [lsrR]
* C4E04_04460 [bjaI] is linked to C4E04_04465 [bjaR1] via N-(4-Coumaroyl)-L-homoserine lactone
* C4E04_04465 [bjaR1] => C4E04_04460 [bjaI]
* C4E04_04715 [ACSL]/C4E04_05840 [ACSL] is linked to C4E04_07110 [rpfC] via cis-11-Methyl-2-dodecenoic acid
* C4E04_07115 [rpfF] is linked to C4E04_07110 [rpfC] via cis-11-Methyl-2-dodecenoic acid
* C4E04_12575 [crp] => C4E04_02950 [zur]/C4E04_18505 [zur]/C4E04_18510 [zur]

Genes:
* C4E04_10600: RNA chaperone Hfq [K03666]
* trpE (C4E04_09920): anthranilate synthase component I [K01657; EC 4.1.3.27]
* C4E04_09915: aminodeoxychorismate/anthranilate synthase component II [K01658; EC 4.1.3.27]
* C4E04_13260: 3-deoxy-7-phosphoheptulonate synthase class II [K01626; EC 2.5.1.54]
* C4E04_05820: phenazine biosynthesis protein PhzF [K06998; EC 5.3.3.17]
* C4E04_07240: two-component sensor histidine kinase [K07645; EC 2.7.13.3]
* C4E04_07245: DNA-binding response regulator [K07666]
* C4E04_13065: DNA-binding transcriptional regulator [K11531]
* C4E04_04460: autoinducer synthase [K18096; EC 2.3.1.228, 2.3.1.229, 2.3.1.-]
* C4E04_04465: transcriptional regulator [K18098]
* C4E04_04175: hypothetical protein [K02055]
* C4E04_15720: ABC transporter substrate-binding protein [K02055]
* C4E04_18380: ABC transporter substrate-binding protein [K02055]
* C4E04_04185: ABC transporter permease [K02053]
* C4E04_06290: spermidine/putrescine ABC transporter permease [K02053]
* C4E04_15705: ABC transporter permease [K02053]
* C4E04_18390: spermidine/putrescine ABC transporter ATP-binding protein [K02053]
* C4E04_04180: ABC transporter permease [K02054]
* C4E04_06285: ABC transporter permease [K02054]
* C4E04_15710: ABC transporter permease [K02054]
* C4E04_18385: spermidine/putrescine ABC transporter permease [K02054]
* C4E04_04170: polyamine ABC transporter ATP-binding protein [K02052]
* C4E04_15715: spermidine/putrescine ABC transporter ATP-binding protein [K02052]
* C4E04_18395: ABC transporter ATP-binding protein [K02052]
* C4E04_04735: ABC transporter permease [K01999]
* C4E04_04865: ABC transporter permease [K01999]
* C4E04_07285: receptor [K01999]
* C4E04_07570: ABC transporter permease [K01999]
* C4E04_11005: ABC transporter substrate-binding protein [K01999]
* C4E04_12900: branched chain amino acid ABC transporter substrate-binding protein [K01999]
* C4E04_13025: branched-chain amino acid ABC transporter substrate-binding protein [K01999]
* C4E04_18715: twin-arginine translocation pathway signal protein [K01999]
* C4E04_04725: branched-chain amino acid ABC transporter permease [K01997]
* C4E04_04850: branched-chain amino acid ABC transporter permease [K01997]
* C4E04_07290: branched-chain amino acid ABC transporter permease [K01997]
* C4E04_07555: branched-chain amino acid ABC transporter permease [K01997]
* C4E04_09610: hypothetical protein [K01997]
* C4E04_11010: branched-chain amino acid ABC transporter permease [K01997]
* C4E04_12875: branched-chain amino acid ABC transporter permease LivH [K01997]
* C4E04_13020: branched-chain amino acid ABC transporter permease [K01997]
* C4E04_18720: ABC transporter permease [K01997]
* C4E04_04730: branched-chain amino acid ABC transporter permease [K01998]
* C4E04_04845: branched-chain amino acid ABC transporter permease [K01998]
* C4E04_07295: branched-chain amino acid ABC transporter permease [K01998]
* C4E04_07550: branched-chain amino acid ABC transporter permease [K01998]
* C4E04_11015: branched-chain amino acid ABC transporter permease [K01998]
* C4E04_12880: branched-chain amino acid ABC transporter permease [K01998]
* C4E04_13015: branched-chain amino acid ABC transporter permease [K01998]
* C4E04_04720: ABC transporter ATP-binding protein [K01995]
* C4E04_04860: ABC transporter ATP-binding protein [K01995]
* C4E04_07300: ABC transporter ATP-binding protein [K01995]
* C4E04_07565: ABC transporter ATP-binding protein [K01995]
* C4E04_11020: ABC transporter ATP-binding protein [K01995]
* C4E04_12885: ABC transporter ATP-binding protein [K01995]
* C4E04_13010: branched-chain amino acid ABC transporter ATP-binding protein [K01995]
* C4E04_18725: ABC transporter ATP-binding protein [K01995]
* C4E04_04740: ABC transporter ATP-binding protein [K01996]
* C4E04_04855: ABC transporter ATP-binding protein [K01996]
* livF (C4E04_07305): branched-chain amino acid ABC transporter ATP-binding protein [K01996]
* C4E04_07560: ABC transporter ATP-binding protein [K01996]
* C4E04_11025: ABC transporter ATP-binding protein [K01996]
* C4E04_12890: ABC transporter ATP-binding protein [K01996]
* C4E04_13005: ABC transporter ATP-binding protein [K01996]
* C4E04_18730: ABC transporter ATP-binding protein [K01996]
* C4E04_07115: enoyl-CoA hydratase [K13816]
* C4E04_04715: long-chain fatty acid--CoA ligase [K01897; EC 6.2.1.3]
* C4E04_05840: long-chain fatty acid--CoA ligase [K01897; EC 6.2.1.3]
* C4E04_07110: hybrid sensor histidine kinase/response regulator [K10715; EC 2.7.13.3]
* C4E04_12575: cyclic nucleotide-binding protein [K10914]
* C4E04_02950: hypothetical protein [K09823]
* C4E04_18505: transcriptional repressor [K09823]
* C4E04_18510: hypothetical protein [K09823]
* C4E04_18860: GTP cyclohydrolase [K01497; EC 3.5.4.25]
* ribD (C4E04_09645): bifunctional diaminohydroxyphosphoribosylaminopyrimidine deaminase/5-amino-6-(5-phosphoribosylamino)uracil reductase RibD [K11752; EC 3.5.4.26, 1.1.1.193]
* C4E04_15775: EamA-like transporter family protein [K09936]
* C4E04_07620: ABC transporter substrate-binding protein [K15580]
* C4E04_07615: ABC transporter [K15581]
* C4E04_07610: peptide ABC transporter permease [K15582]
* C4E04_07605: microcin ABC transporter ATP-binding protein [K10823]
* C4E04_00930: oligopeptide ABC transporter substrate-binding protein [K02035]
* C4E04_01910: peptide ABC transporter substrate-binding protein [K02035]
* C4E04_03060: ABC transporter substrate-binding protein [K02035]
* C4E04_03225: ABC transporter substrate-binding protein [K02035]
* C4E04_03300: peptide ABC transporter substrate-binding protein [K02035]
* C4E04_03580: ABC transporter substrate-binding protein [K02035]
* C4E04_04130: ABC transporter substrate-binding protein [K02035]
* C4E04_04765: ABC transporter substrate-binding protein [K02035]
* C4E04_06405: peptide ABC transporter substrate-binding protein [K02035]
* C4E04_06965: TIGR04028 family ABC transporter substrate-binding protein [K02035]
* C4E04_10155: peptide ABC transporter substrate-binding protein [K02035]
* C4E04_10700: ABC transporter substrate-binding protein [K02035]
* C4E04_11235: ABC transporter substrate-binding protein [K02035]
* C4E04_11275: ABC transporter substrate-binding protein [K02035]
* C4E04_12915: ABC transporter substrate-binding protein [K02035]
* C4E04_13565: peptide ABC transporter substrate-binding protein [K02035]
* C4E04_14255: peptide ABC transporter substrate-binding protein [K02035]
* C4E04_14355: ABC transporter substrate-binding protein [K02035]
* C4E04_14710: hypothetical protein [K02035]
* C4E04_15370: peptide ABC transporter substrate-binding protein [K02035]
* C4E04_15385: peptide ABC transporter substrate-binding protein [K02035]
* C4E04_15615: ABC transporter substrate-binding protein [K02035]
* C4E04_17810: peptide ABC transporter substrate-binding protein [K02035]
* C4E04_17915: peptide ABC transporter substrate-binding protein [K02035]
* C4E04_17985: peptide ABC transporter substrate-binding protein [K02035]
* C4E04_18030: ABC transporter substrate-binding protein [K02035]
* C4E04_18470: peptide ABC transporter [K02035]
* C4E04_19810: ABC transporter substrate-binding protein [K02035]
* C4E04_00910: ABC transporter permease [K02033]
* C4E04_01915: ABC transporter permease [K02033]
* C4E04_03065: glutathione ABC transporter permease GsiC [K02033]
* C4E04_03230: ABC transporter permease [K02033]
* C4E04_03295: ABC transporter permease [K02033]
* C4E04_03575: ABC transporter permease [K02033]
* C4E04_04135: peptide ABC transporter permease [K02033]
* C4E04_04760: peptide ABC transporter [K02033]
* C4E04_06410: ABC transporter permease [K02033]
* C4E04_06970: peptide ABC transporter permease [K02033]
* C4E04_10150: ABC transporter permease [K02033]
* C4E04_11240: ABC transporter permease [K02033]
* C4E04_11260: ABC transporter permease [K02033]
* C4E04_12920: peptide ABC transporter [K02033]
* C4E04_13570: ABC transporter permease [K02033]
* C4E04_14260: ABC transporter permease [K02033]
* C4E04_14375: ABC transporter permease [K02033]
* C4E04_14695: peptide ABC transporter permease [K02033]
* C4E04_15365: peptide ABC transporter [K02033]
* C4E04_15620: peptide ABC transporter permease [K02033]
* C4E04_17805: peptide permease [K02033]
* C4E04_17930: ABC transporter permease [K02033]
* C4E04_17980: ABC transporter permease [K02033]
* C4E04_18025: peptide ABC transporter [K02033]
* C4E04_18465: peptide ABC transporter [K02033]
* C4E04_00905: peptide ABC transporter permease [K02034]
* C4E04_01920: peptide ABC transporter permease [K02034]
* C4E04_03070: glutathione ABC transporter permease GsiD [K02034]
* C4E04_03235: ABC transporter permease [K02034]
* C4E04_03290: D,D-dipeptide ABC transporter permease [K02034]
* C4E04_03570: peptide ABC transporter permease [K02034]
* C4E04_04140: peptide ABC transporter permease [K02034]
* C4E04_04755: diguanylate cyclase [K02034]
* C4E04_06415: ABC transporter permease [K02034]
* C4E04_06975: peptide ABC transporter permease [K02034]
* C4E04_10145: peptide ABC transporter permease [K02034]
* C4E04_11245: peptide ABC transporter permease [K02034]
* C4E04_11265: peptide ABC transporter permease [K02034]
* C4E04_12925: peptide ABC transporter permease [K02034]
* C4E04_13575: peptide ABC transporter permease [K02034]
* C4E04_14265: ABC transporter permease [K02034]
* C4E04_14370: peptide ABC transporter permease [K02034]
* C4E04_15360: peptide ABC transporter permease [K02034]
* C4E04_15625: D,D-dipeptide ABC transporter permease [K02034]
* C4E04_17800: peptide ABC transporter permease [K02034]
* C4E04_17925: ABC transporter permease [K02034]
* C4E04_17975: peptide ABC transporter permease [K02034]
* C4E04_18020: peptide ABC transporter permease [K02034]
* C4E04_18460: peptide ABC transporter permease [K02034]
* C4E04_01925: methionine ABC transporter ATP-binding protein [K02031]
* C4E04_03240: methionine ABC transporter ATP-binding protein [K02031]
* C4E04_03285: peptide ABC transporter ATP-binding protein [K02031]
* C4E04_03565: peptide ABC transporter ATP-binding protein [K02031]
* dppD (C4E04_04775): dipeptide ABC transporter ATP-binding protein DppD [K02031]
* C4E04_06400: glutathione ABC transporter ATP-binding protein GsiA [K02031]
* C4E04_06980: ABC transporter ATP-binding protein [K02031]
* C4E04_07800: microcin ABC transporter ATP-binding protein [K02031]
* C4E04_10140: methionine ABC transporter ATP-binding protein [K02031]
* C4E04_11270: glutathione ABC transporter ATP-binding protein [K02031]
* C4E04_13560: ABC transporter ATP-binding protein [K02031]
* C4E04_14270: ABC transporter ATP-binding protein [K02031]
* C4E04_14365: methionine ABC transporter ATP-binding protein [K02031]
* C4E04_14705: peptide ABC transporter ATP-binding protein [K02031]
* C4E04_15355: peptide ABC transporter ATP-binding protein [K02031]
* C4E04_15630: peptide ABC transporter ATP-binding protein [K02031]
* dppD (C4E04_17790): dipeptide ABC transporter ATP-binding protein DppD [K02031]
* C4E04_17920: microcin ABC transporter ATP-binding protein [K02031]
* C4E04_17990: ABC transporter ATP-binding protein [K02031]
* C4E04_18015: peptide ABC transporter ATP-binding protein [K02031]
* dppD (C4E04_18450): dipeptide ABC transporter ATP-binding protein DppD [K02031]
* C4E04_03245: ABC transporter ATP-binding protein [K02032]
* C4E04_03280: ABC transporter ATP-binding protein [K02032]
* C4E04_04770: oligopeptide ABC transporter ATP-binding protein [K02032]
* C4E04_10135: peptide ABC transporter ATP-binding protein [K02032]
* C4E04_14360: peptide ABC transporter ATP-binding protein [K02032]
* C4E04_18010: peptide ABC transporter substrate-binding protein [K02032]
* C4E04_18445: peptide ABC transporter ATP-binding protein [K02032]
* C4E04_04390: membrane protein insertase YidC [K03217]
* secD (C4E04_12320): protein translocase subunit SecD [K12257]
* C4E04_07920: preprotein translocase subunit SecE [K03073]
* C4E04_09935: preprotein translocase subunit SecG [K03075]
* C4E04_08090: preprotein translocase subunit SecY [K03076]
* yajC (C4E04_12325): preprotein translocase subunit YajC [K03210]
* C4E04_02820: preprotein translocase subunit SecA [K03070; EC 7.4.2.8]
* C4E04_20060: signal recognition particle-docking protein FtsY [K03110]
* C4E04_20475: protein-export chaperone SecB [K03071]
* C4E04_00260: signal recognition particle protein [K03106; EC 3.6.5.4]
